Pathway: Arabinogalactan biosynthesis - Mycobacterium - Corynebacterium wankanglinii
KEGG pathway cwk00572
Organism: Corynebacterium wankanglinii (Prokaryotes > Bacteria > Actinomycetota > Corynebacterium)
Derived from the reference map by orthology, which does not show that the pathway is active here.
Class: Metabolism > Glycan biosynthesis and metabolism

[Galactofuranan biosynthesis, decaprenyl phosphate + UDP-GlcNAc (+ dTDP-Rha/UDP-Galf) => GL-5 (module M00888, partly present)]
1. Decaprenol phosphate + UDP-N-acetyl-D-glucosamine => GlcNAc-pyrophosphoryldecaprenol. Reaction R12075. No gene is listed for this step.
2. GlcNAc-pyrophosphoryldecaprenol + dTDP-L-rhamnose => Rhamnosyl-N-acetyl-glucosaminyl-decaprenyl diphosphate. dTDP-L-rhamnose + GlcNAc-pyrophosphoryldecaprenol <=> dTDP + Rhamnosyl-N-acetyl-glucosaminyl-decaprenyl diphosphate (R12077, EC 2.4.1.289). Catalysed by N-acetylglucosaminyl-diphospho-decaprenol L-rhamnosyltransferase: IA203_03105.
3. Rhamnosyl-N-acetyl-glucosaminyl-decaprenyl diphosphate + UDP-alpha-D-galactofuranose => Glycolipid 3. UDP-alpha-D-galactofuranose + Rhamnosyl-N-acetyl-glucosaminyl-decaprenyl diphosphate <=> UDP + Glycolipid 3 (R12078, EC 2.4.1.287). Catalysed by rhamnopyranosyl-N-acetylglucosaminyl-diphospho-decaprenol beta-1,3/1,4-galactofuranosyltransferase: IA203_01135.
4. Glycolipid 3 => Glycolipid 4. UDP-alpha-D-galactofuranose + Glycolipid 3 <=> UDP + Glycolipid 4 (R12079, EC 2.4.1.287). Catalysed by rhamnopyranosyl-N-acetylglucosaminyl-diphospho-decaprenol beta-1,3/1,4-galactofuranosyltransferase: IA203_01135.
5. Glycolipid 4 => Glycolipid 5. Reaction R12080. No gene is listed for this step.

[Other genes on the map]
* IA203_01085: galactan 5-O-arabinofuranosyltransferase [K13686; EC 2.4.2.46]
* IA203_07250: DUF2029 domain-containing protein [K16647; EC 2.4.2.47]
* IA203_03100: LCP family protein [K27775]
